Organism: Phocaeicola dorei CL02T12C06. Proteins placed by automatic annotation (unreviewed entries).

Member: phenylacetate--CoA ligase (EC 6.2.1.30). Genes: HMPREF1064_00998 (I9FWY8), HMPREF1064_05041 (I9Q7T7)
  2-phenylacetate + ATP + CoA = phenylacetyl-CoA + AMP + diphosphate [RHEA:20956]

Pathway: phenylacetate degradation (aromatic compound metabolism) in Phocaeicola dorei CL02T12C06.
